Acyl-CoA synthetase pathway

Organism: Prunus avium
Source: Plant Reactome R-PAV-1119623

Inferred computationally, by protein orthology, from the curated rice pathway; names of forms and residue numbers follow that pathway's proteins.

Parent pathway: Fatty acid and lipid metabolism

Steps:

(1) a fatty acid+coenzyme A+ATP->a fatty acyl CoA+diphosphate+AMP
a fatty acid + CoA-SH + ATP -> FACoA + PPi + AMP
Location: cytosol
Enzyme or catalyst: Long-chain-fatty-acid--CoA ligase., long-chain fatty acid-CoA ligase activity (EC 6.2.1.3)
Where:
  a fatty acid = fatty acid
  CoA-SH = coenzyme A(4-)
  FACoA = fatty acyl-CoA(4-)
  Long-chain-fatty-acid--CoA ligase. = any of Pav_sc0000195.1_g940.1.mk, LACS8

Genes (2): LACS8, Pav_sc0000195.1_g940.1.mk